External stimuli response > virus > tobamovirus multiplication > replication host factor (TOM2A)
Solanum lycopersicum, MapMan bin assignment (PLAZA 5.0)

Identifier: 26.11.2.2
Parent bin: External stimuli response > virus > tobamovirus multiplication

Genes assigned to this bin (1):
- LOC101262238 (tobamovirus multiplication protein 2A)
